# Phytohormone action > signalling peptides > NCRP (non-cysteine-rich-peptide) category > CIF-peptide activity > TWS-precursor polypeptide (TWS1)

Organism: Beta vulgaris
Source: MapMan bin assignment (PLAZA 5.0)

Genes assigned to this bin (1):
- EL10As7g23804

Identifier: 11.10.1.4.1
Parent bin: Phytohormone action > signalling peptides > NCRP (non-cysteine-rich-peptide) category > CIF-peptide activity
